MapMan bin: Cytoskeleton organisation > plastid movement > WEB1-PMI2 actin filament reorganisation complex
Species: Triticum turgidum
Database: MapMan bin assignment (PLAZA 5.0)
Identifier: 20.5.7
Parent bin: Cytoskeleton organisation > plastid movement
Child terms with annotated genes: Cytoskeleton organisation > plastid movement > WEB1-PMI2 actin filament reorganisation complex > component WEB1 (4); Cytoskeleton organisation > plastid movement > WEB1-PMI2 actin filament reorganisation complex > component PMI2 (2)

Cytoskeleton organisation > plastid movement > WEB1-PMI2 actin filament reorganisation complex > component WEB1 (4):
TRITD1Av1G160090, TRITD1Bv1G145580, TRITD2Av1G052770, TRITD2Bv1G064500

Cytoskeleton organisation > plastid movement > WEB1-PMI2 actin filament reorganisation complex > component PMI2 (2):
TRITD3Av1G174000, TRITD3Bv1G154690
